Organism: Citrifermentans bemidjiense Bem. Proteins placed by automatic annotation (unreviewed entries).

Sub-pathway: 1-deoxy-D-xylulose 5-phosphate from D-glyceraldehyde 3-phosphate and pyruvate
Step 1 of 1: 1-deoxy-D-xylulose-5-phosphate synthase (EC 2.2.1.7). Genes: dxs-1 (Gbem_3362, B5EAL8), dxs-2 (Gbem_1258, B5EI13)
  D-glyceraldehyde 3-phosphate + pyruvate + H(+) = 1-deoxy-D-xylulose 5-phosphate + CO2 [RHEA:12605]

Pathway: 1-deoxy-D-xylulose 5-phosphate biosynthesis (metabolic intermediate biosynthesis) in Citrifermentans bemidjiense Bem.
